Oxalate degradation in Allonocardiopsis opalescens

Class: Metabolic intermediate degradation. Proteins placed by automatic annotation (unreviewed entries).

Sub-pathway: CO(2) and formate from oxalate
Step 1 of 2: formyl-CoA transferase (EC 2.8.3.16). Genes: frc (CLV72_1075, A0A2T0PY57)
  formyl-CoA + oxalate = oxalyl-CoA + formate [RHEA:16545]
